Organism: Cytobacillus firmus. Proteins placed by automatic annotation (unreviewed entries).

Other members. Genes: DFO70_12553 (A0A366JHW5)

Pathway: methylamine degradation (one-carbon metabolism) in Cytobacillus firmus.
